# Folate transport and metabolism - Truepera radiovictrix
KEGG pathway tra04981
Organism: Truepera radiovictrix (Prokaryotes > Bacteria > Deinococcota > Truepera)
The steps and any description are KEGG's general ones. This genome's genes are matched to them by orthology.
Class: Organismal Systems > Digestive system

## Genes
- Trad_0235: 5-formyltetrahydrofolate cyclo-ligase [K01934; EC 6.3.3.2]
- Trad_0762: conserved hypothetical protein [K01934; EC 6.3.3.2]
- Trad_0130: Glycine hydroxymethyltransferase [K00600; EC 2.1.2.1]
- Trad_2519: methionine synthase [K00548; EC 2.1.1.13]
